L-kynurenine degradation in Astyanax mexicanus

Class: Amino-acid degradation. Proteins placed by automatic annotation (unreviewed entries).

Sub-pathway: L-alanine and anthranilate from L-kynurenine
Step 1 of 1: kynureninase (EC 3.7.1.3). Genes: KYNU (A0A3B1IU12)
  3-hydroxy-L-kynurenine + H2O = 3-hydroxyanthranilate + L-alanine + H(+) [RHEA:25143]
  L-kynurenine + H2O = anthranilate + L-alanine + H(+) [RHEA:16813]

Sub-pathway: kynurenate from L-kynurenine
Step 1 of 2: kynurenine--oxoglutarate transaminase (EC 2.6.1.7); cysteine-S-conjugate beta-lyase (EC 4.4.1.13); kynurenine--glyoxylate transaminase (EC 2.6.1.63). Genes: ENSAMXG00000012538.2 (W5KZ79)
  L-kynurenine + 2-oxoglutarate = kynurenate + L-glutamate + H2O [RHEA:65560]
  an S-substituted L-cysteine + H2O = a thiol + pyruvate + NH4(+) [RHEA:18121]
  L-kynurenine + glyoxylate = kynurenate + glycine + H2O [RHEA:65896]
  3-hydroxy-L-kynurenine + glyoxylate = xanthurenate + glycine + H2O [RHEA:65900]
